SRR22360817_bin.21 (ParkinsonLab/Chicken_microbiome): S-methyl-5-thio-alpha-D-ribose 1-phosphate degradation III
Organism: Candidatus Gallimonas intestinavium
3 reactions and 2 genes.

1. O-acetyl-L-homoserine:methanethiol 3-amino-3-carboxypropyltransferase (rxn00453_c0), EC 2.5.1.49
   MTTL + O-Acetyl-L-homoserine -> H+ + L-Methionine + Acetate  (cytosol)
   Genes: k141_164754_8285_9535

2. O-acetyl-L-homoserine:hydrogen sulfide S-(3-amino-3-carboxypropyl)transferase (rxn00952_c0), EC 2.5.1.49
   O-Acetyl-L-homoserine + H2S -> Acetate + Homocysteine  (cytosol)
   Genes: k141_164754_8285_9535

3. O3-acetyl-L-serine:thiosulfate 2-amino-2-carboxyethyltransferase (reducing, L-cysteine-forming) (rxn05733_c0), EC 2.5.1.49
   O-Acetyl-L-serine + H2S2O3 + trdrd -> H+ + Acetate + L-Cysteine + Sulfite + trdox  (cytosol)
   Genes: k141_164754_8285_9535 or k141_77532_4555_3641